GMP biosynthesis in Eragrostis curvula

Class: Purine metabolism. Proteins placed by automatic annotation (unreviewed entries).

Sub-pathway: GMP from XMP (L-Gln route)
Step 1 of 1: GMP synthase (glutamine-hydrolyzing) (EC 6.3.5.2). Genes: EJB05_49856 (A0A5J9T5L9), EJB05_06036 (A0A5J9WEW3)
  XMP + L-glutamine + ATP + H2O = GMP + L-glutamate + AMP + diphosphate + 2 H(+) [RHEA:11680]
